Protein biosynthesis > organelle machinery > peptide deformylation > formylmethionine deformylase (PDF)
Sorghum bicolor, MapMan bin assignment (PLAZA 5.0)

Identifier: 17.7.6.1
Parent bin: Protein biosynthesis > organelle machinery > peptide deformylation

Genes assigned to this bin (2):
- LOC8058210 (peptide deformylase 1B, chloroplastic)
- LOC8073103 (peptide deformylase 1A, chloroplastic)
